L-homocysteine biosynthesis in Micromonospora chersina

Class: Amino-acid biosynthesis. Proteins placed by automatic annotation (unreviewed entries).

Sub-pathway: L-homocysteine from S-adenosyl-L-homocysteine
Step 1 of 1: adenosylhomocysteinase (EC 3.13.2.1). Genes: ahcY (GA0070603_3007, A0A1C6V2L6)
  S-adenosyl-L-homocysteine + H2O = L-homocysteine + adenosine [RHEA:21708]
